Organism: Volvox reticuliferus. Proteins placed by automatic annotation (unreviewed entries).

Sub-pathway: IMP from AMP
Step 1 of 1: AMP deaminase (EC 3.5.4.6). Genes: Vretifemale_13077 (A0A8J4GYF2)
  AMP + H2O + H(+) = IMP + NH4(+) [RHEA:14777]

Pathway: IMP biosynthesis via salvage pathway (purine metabolism) in Volvox reticuliferus.
